Target: EPRS1
Organism: Homo sapiens
Evidence: text mining, prediction, high-throughput screens or automatic expansion of pathway diagrams; not curated as such by hand
Identifier: P07814
Protein name: Bifunctional glutamate/proline--tRNA ligase

Text-mined or predicted regulation:
- IFNG (Interferon gamma) acts on EPRS1 [REACH, Sparser; PMID 27595231, 27729295, 29890143]
- IFNGR1 (Interferon gamma receptor 1) acts on EPRS1 [Sparser; PMID 27595231, 29890143]
- EGF (Pro-epidermal growth factor) acts on EPRS1 [BEL-Large-Corpus; PMID 17081983]
- INS (Insulin) acts on EPRS1 [REACH; PMID 28777042]
- MAPK14 (Mitogen-activated protein kinase 14) acts on EPRS1 [NetworKIN; PMID 17570479]
- MTOR (Serine/threonine-protein kinase mTOR) acts on EPRS1 [REACH; PMID 29152905]
- RPS6KA2 (Ribosomal protein S6 kinase alpha-2) acts on EPRS1 [Sparser; PMID 28777042]
- MYC (Myc proto-oncogene protein) induces transcription of EPRS1 [TFactS, DoRothEA confidence D; PMID 11983916]
- Transcription factors without a cited paper, each regulates transcription of EPRS1: ATF3 [ENCODE-proximal]; CTCF, STAT1 [ARACNe-GTEx, PAZAR, DoRothEA confidence D]; E2F4, EGR1, ETS1, FOS, FOXA1 [PAZAR, DoRothEA confidence D]; ESR2, GLYR1 [ReMap, DoRothEA confidence D]; FOXP1 [PAZAR, ReMap, DoRothEA confidence B]; VDR [HOCOMOCO, PAZAR, DoRothEA confidence C]
- Phosphorylation at Ser886 by IFNG [REACH, Sparser; PMID 27595231, 27729295, 29890143]; IFNGR1 [Sparser; PMID 27595231, 29890143]
- Phosphorylation at Thr888 by EGF [BEL-Large-Corpus; PMID 17081983]
- Phosphorylation at Ser999 by IFNG [REACH, Sparser; PMID 27595231, 27729295]; INS [REACH; PMID 28777042]; MTOR [REACH; PMID 29152905]; IFNGR1 [Sparser; PMID 27595231]; RPS6KA2 [Sparser; PMID 28777042]